A KEGG organism pathway
Organism: Robiginitalea biformata (Prokaryotes > Bacteria > Bacteroidota > Robiginitalea)
The steps and any description are KEGG's general ones. This genome's genes are matched to them by orthology.

## Reactions
* Thiamin monophosphate => Thiamin diphosphate. ATP + Thiamin monophosphate <=> ADP + Thiamin diphosphate (R00617, EC 2.7.4.16). Catalysed by thiamine-monophosphate kinase: RB2501_05895.
* Glycine => Iminoglycine. Glycine + Oxygen <=> Iminoglycine + Hydrogen peroxide (R07463, EC 1.4.3.19). Catalysed by glycine oxidase: RB2501_09025.
* Thiamin monophosphate => Thiamine. Thiamin monophosphate + H2O <=> Thiamine + Orthophosphate (R02135, EC 3.1.3.100). Catalysed by ribosome biogenesis GTPase / thiamine phosphate phosphatase: RB2501_03030.
* Thiamin diphosphate => Thiamin monophosphate. Thiamin diphosphate + H2O <=> Thiamin monophosphate + Orthophosphate (R00615, EC 3.6.1.-). Catalysed by ribosome biogenesis GTPase / thiamine phosphate phosphatase: RB2501_03030.
* Thiamin diphosphate => Thiamin triphosphate. Thiamin diphosphate + ADP <=> Thiamin triphosphate + AMP (R11319, EC 2.7.4.3). Catalysed by adenylate kinase: RB2501_09745.
* D-Glyceraldehyde 3-phosphate + Pyruvate => 1-Deoxy-D-xylulose 5-phosphate. Pyruvate + D-Glyceraldehyde 3-phosphate <=> 1-Deoxy-D-xylulose 5-phosphate + CO2 (R05636, EC 2.2.1.7). Catalysed by 1-deoxy-D-xylulose-5-phosphate synthase: RB2501_05630.
* [Enzyme]-cysteine + L-Cysteine => [Enzyme]-S-sulfanylcysteine. [Enzyme]-cysteine + L-Cysteine <=> [Enzyme]-S-sulfanylcysteine + L-Alanine (R07460, EC 2.8.1.7). Catalysed by cysteine desulfurase: RB2501_06270, RB2501_11767.

Name of this pathway: Thiamine metabolism - Robiginitalea biformata
KEGG pathway rbi00730
Class: Metabolism > Metabolism of cofactors and vitamins
